L-isoleucine biosynthesis in Candidatus Chryseobacterium massiliense

Class: Amino-acid biosynthesis. Proteins placed by automatic annotation (unreviewed entries).

Sub-pathway: 2-oxobutanoate from L-threonine
Step 1 of 1: threonine ammonia-lyase (EC 4.3.1.19). Genes: ilvA (DRF68_08060, A0A3D9BC91)
  L-threonine = 2-oxobutanoate + NH4(+) [RHEA:22108]

Sub-pathway: L-isoleucine from 2-oxobutanoate
Step 1 of 4: acetolactate synthase (EC 2.2.1.6). Genes: ilvB (DRF68_08075, A0A3D9BBL3), ilvN (DRF68_08070, A0A3D9BC32)
  2 pyruvate + H(+) = (2S)-2-acetolactate + CO2 [RHEA:25249]
Step 2 of 4: ketol-acid reductoisomerase (NADP(+)) (EC 1.1.1.86); ketol-acid reductoisomerase [NAD(P)(+)] (EC 1.1.1.383). Genes: ilvC (DRF68_08065, A0A3D9BC43)
  (2R)-2,3-dihydroxy-3-methylbutanoate + NADP(+) = (2S)-2-acetolactate + NADPH + H(+) [RHEA:22068]
  (2R,3R)-2,3-dihydroxy-3-methylpentanoate + NADP(+) = (S)-2-ethyl-2-hydroxy-3-oxobutanoate + NADPH + H(+) [RHEA:13493]
Step 3 of 4: dihydroxy-acid dehydratase (EC 4.2.1.9). Genes: ilvD (DRF68_08080, A0A3D9BBY3)
  (2R)-2,3-dihydroxy-3-methylbutanoate = 3-methyl-2-oxobutanoate + H2O [RHEA:24809]
  (2R,3R)-2,3-dihydroxy-3-methylpentanoate = (S)-3-methyl-2-oxopentanoate + H2O [RHEA:27694]
Step 4 of 4: branched-chain-amino-acid transaminase (EC 2.6.1.42). Genes: DRF68_18810 (A0A3D9AJ08), ilvE (DRF68_08085, A0A3D9BBJ8)
  L-leucine + 2-oxoglutarate = 4-methyl-2-oxopentanoate + L-glutamate [RHEA:18321]
  L-valine + 2-oxoglutarate = 3-methyl-2-oxobutanoate + L-glutamate [RHEA:24813]
  L-isoleucine + 2-oxoglutarate = (S)-3-methyl-2-oxopentanoate + L-glutamate [RHEA:24801]
